Ubiquinone biosynthesis in Martinezella leucaenae

Class: Cofactor biosynthesis. Proteins placed by automatic annotation (unreviewed entries).

Member: 4-hydroxybenzoate polyprenyltransferase (EC 2.5.1.39). Genes: ubiA (GGE60_002630, A0A7W7EKH7)
  all-trans-octaprenyl diphosphate + 4-hydroxybenzoate = 4-hydroxy-3-(all-trans-octaprenyl)benzoate + diphosphate [RHEA:27782]
Member: 2-methoxy-6-polyprenyl-1,4-benzoquinol methylase (EC 2.1.1.201); demethylmenaquinone methyltransferase (EC 2.1.1.163). Genes: ubiE (GGE60_001651, A0A7W6ZRR9)
  a 2-methoxy-6-(all-trans-polyprenyl)benzene-1,4-diol + S-adenosyl-L-methionine = a 5-methoxy-2-methyl-3-(all-trans-polyprenyl)benzene-1,4-diol + S-adenosyl-L-homocysteine + H(+) [RHEA:28286]
  a 2-demethylmenaquinol + S-adenosyl-L-methionine = a menaquinol + S-adenosyl-L-homocysteine + H(+) [RHEA:42640]
Member: 3-demethylubiquinol 3-O-methyltransferase (EC 2.1.1.64); 2-polyprenyl-6-hydroxyphenol methylase (EC 2.1.1.222). Genes: ubiG (GGE60_005624, A0A7W6ZZ58)
  a 3-demethylubiquinol + S-adenosyl-L-methionine = a ubiquinol + S-adenosyl-L-homocysteine + H(+) [RHEA:44380]
  a 3-(all-trans-polyprenyl)benzene-1,2-diol + S-adenosyl-L-methionine = a 2-methoxy-6-(all-trans-polyprenyl)phenol + S-adenosyl-L-homocysteine + H(+) [RHEA:31411]
Other members. Genes: GGE60_001652 (A0A7W6ZRU3), GGE60_002162 (A0A7W7EJP2), GGE60_003736 (A0A7W7ELM4)
